Glycolysis in Oceaniradius stylonematis

Class: Carbohydrate degradation. Proteins placed by automatic annotation (unreviewed entries).

Sub-pathway: D-glyceraldehyde 3-phosphate and glycerone phosphate from D-glucose
Step 4 of 4: fructose-bisphosphate aldolase (EC 4.1.2.13). Genes: DEM25_015980 (A0A3A8AHA3)
  beta-D-fructose 1,6-bisphosphate = D-glyceraldehyde 3-phosphate + dihydroxyacetone phosphate [RHEA:14729]

Sub-pathway: D-glyceraldehyde 3-phosphate from glycerone phosphate
Step 1 of 1: triose-phosphate isomerase (EC 5.3.1.1). Genes: tpiA (DEM25_002660, A0A3A8AD28)
  D-glyceraldehyde 3-phosphate = dihydroxyacetone phosphate [RHEA:18585]

Sub-pathway: pyruvate from D-glyceraldehyde 3-phosphate
Step 2 of 5: phosphoglycerate kinase (EC 2.7.2.3). Genes: pgk (DEM25_015990, A0A3A8A830)
  (2R)-3-phosphoglycerate + ATP = (2R)-3-phospho-glyceroyl phosphate + ADP [RHEA:14801]
Step 3 of 5: phosphoglycerate mutase (2,3-diphosphoglycerate-dependent) (EC 5.4.2.11); phosphoglycerate mutase (2,3-diphosphoglycerate-independent) (EC 5.4.2.12). Genes: gpmA (DEM25_005050, A0A3A8AND8)
  (2R)-2-phosphoglycerate = (2R)-3-phosphoglycerate [RHEA:15901]
Step 4 of 5: phosphopyruvate hydratase (EC 4.2.1.11). Genes: eno (DEM25_002600, A0A3A8AFP4)
  (2R)-2-phosphoglycerate = phosphoenolpyruvate + H2O [RHEA:10164]
Step 5 of 5: pyruvate kinase (EC 2.7.1.40). Genes: pyk (DEM25_016270, A0A3A8AK43)
  pyruvate + ATP = phosphoenolpyruvate + ADP + H(+) [RHEA:18157]
